Organism: Arabidopsis thaliana
Source: MapMan bin assignment (MapMan store resource 532)

Genes assigned to this bin (8):
AT2G18750, AT2G24300, AT4G25800, AT4G31000, AT5G57580, AT5G62570, CBP60G, SARD1

MapMan bin: External stimuli response > pathogen > defense mechanisms > systemic acquired resistance (SAR) > regulatory protein (CBP60/SARD)
Identifier: 26.9.3.1.3
Parent bin: External stimuli response > pathogen > defense mechanisms > systemic acquired resistance (SAR)
